Biotin metabolism in Halomonas campaniensis LS21
Subsystem of AGORA2 Halomonas campaniensis LS21, a genome-scale metabolic model of Halomonas campaniensis LS21, version 2.01. It holds 5 reactions and 8 genes.
Reactions are grouped by the subsystem they have in other AGORA2 strains.

reaction | equation | compartment | EC | gene rule | PMID
8-amino-7-oxononanoate synthase | L-alanine + H+ + Pimeloyl-CoA <=> 8-Amino-7-oxononanoate + CO2 + CoA | cytoplasm | 2.3.1.47 | FF32_RS08950 or FF32_RS17795 | -
adenosylmethionine-8-amino-7-oxononanoate transaminase | 8-Amino-7-oxononanoate + S-Adenosyl-L-methionine <=> S-Adenosyl-4-methylthio-2-oxobutanoate + 7,8-Diaminononanoate | cytoplasm | 2.6.1.62 | FF32_RS08930 | -
dethiobiotin synthase | ATP + CO2 + 7,8-Diaminononanoate => ADP + Dethiobiotin + 3 H+ + phosphate | cytoplasm | 6.3.3.3 | FF32_RS08935 | -
Biotin synthase | S-Adenosyl-L-methionine + Dethiobiotin + Sulfur => Biotin + 5-Deoxyadenosine + H+ + L-methionine | cytoplasm | 2.8.1.6 | FF32_RS08955 | -
biotin-carboxyl-carrier-protein:carbon-dioxide ligase (ADP-forming) | Holocarboxylase (biotin covalent bound to Lys residue of apoC) + ATP + Bicarbonate => ADP + Carboxybiotin-carboxyl-carrier protein + H+ + phosphate | cytoplasm | - | FF32_RS15745 and unknown gene and FF32_RS15740 and FF32_RS06910 | -